One subsystem of EMBL GEMs Porphyromonas circumdentaria ATCC 51356, a genome-scale metabolic model of Porphyromonas circumdentaria ATCC 51356: 69 reactions and 6 genes.
The model file names no subsystems; reactions are grouped by the subsystem or pathway that their identifiers have in BiGG, VMH, KEGG or MetaCyc, so a group may be only a fragment of its pathway.

1. 1,2 diacylglycerol transport via flipping (periplasm to cytoplasm, n-C18:1)
   1,2-Diacyl-sn-glycerol (dioctadec-11-enoyl, n-C18:1) [periplasm] -> 1,2-Diacyl-sn-glycerol (dioctadec-11-enoyl, n-C18:1) [cytosol]

2. 2-Acyl-sn-glycero-3-phosphoethanolamine (n-C12:0) transporter via facilitated diffusion (periplasm)
   2-Acyl-sn-glycero-3-phosphoethanolamine (n-C12:0) [periplasm] -> 2-Acyl-sn-glycero-3-phosphoethanolamine (n-C12:0) [cytosol]

3. 2-Acyl-sn-glycero-3-phosphoethanolamine (n-C14:0) transporter via facilitated diffusion (periplasm)
   2-Acyl-sn-glycero-3-phosphoethanolamine (n-C14:0) [periplasm] -> 2-Acyl-sn-glycero-3-phosphoethanolamine (n-C14:0) [cytosol]

4. 2-Acyl-sn-glycero-3-phosphoethanolamine (n-C14:1) transporter via facilitated diffusion (periplasm)
   2-Acyl-sn-glycero-3-phosphoethanolamine (n-C14:1) [periplasm] -> 2-Acyl-sn-glycero-3-phosphoethanolamine (n-C14:1) [cytosol]

5. 2-Acyl-sn-glycero-3-phosphoethanolamine (n-C16:0) transporter via facilitated diffusion (periplasm)
   2-Acyl-sn-glycero-3-phosphoethanolamine (n-C16:0) [periplasm] -> 2-Acyl-sn-glycero-3-phosphoethanolamine (n-C16:0) [cytosol]

6. 2-Acyl-sn-glycero-3-phosphoethanolamine (n-C16:1) transporter via facilitated diffusion (periplasm)
   2-Acyl-sn-glycero-3-phosphoethanolamine (n-C16:1) [periplasm] -> 2-Acyl-sn-glycero-3-phosphoethanolamine (n-C16:1) [cytosol]

7. 2-Acyl-sn-glycero-3-phosphoethanolamine (n-C18:0) transporter via facilitated diffusion (periplasm)
   2-Acyl-sn-glycero-3-phosphoethanolamine (n-C18:0) [periplasm] -> 2-Acyl-sn-glycero-3-phosphoethanolamine (n-C18:0) [cytosol]

8. 2-Acyl-sn-glycero-3-phosphoethanolamine (n-C18:1) transporter via facilitated diffusion (periplasm)
   2-Acyl-sn-glycero-3-phosphoethanolamine (n-C18:1) [periplasm] -> 2-Acyl-sn-glycero-3-phosphoethanolamine (n-C18:1) [cytosol]

9. 2-Acyl-sn-glycero-3-phosphoglycerol (n-C12:0) transporter via facilitated diffusion (periplasm)
   2-Acyl-sn-glycero-3-phosphoglycerol (n-C12:0) [periplasm] -> 2-Acyl-sn-glycero-3-phosphoglycerol (n-C12:0) [cytosol]

10. 2-Acyl-sn-glycero-3-phosphoglycerol (n-C14:0) transporter via facilitated diffusion (periplasm)
   2-Acyl-sn-glycero-3-phosphoglycerol (n-C14:0) [periplasm] -> 2-Acyl-sn-glycero-3-phosphoglycerol (n-C14:0) [cytosol]

11. 2-Acyl-sn-glycero-3-phosphoglycerol (n-C14:1) transporter via facilitated diffusion (periplasm)
   2-Acyl-sn-glycero-3-phosphoglycerol (n-C14:1) [periplasm] -> 2-Acyl-sn-glycero-3-phosphoglycerol (n-C14:1) [cytosol]

12. 2-Acyl-sn-glycero-3-phosphoglycerol (n-C16:0) transporter via facilitated diffusion (periplasm)
   2-Acyl-sn-glycero-3-phosphoglycerol (n-C16:0) [periplasm] -> 2-Acyl-sn-glycero-3-phosphoglycerol (n-C16:0) [cytosol]

13. 2-Acyl-sn-glycero-3-phosphoglycerol (n-C16:1) transporter via facilitated diffusion (periplasm)
   2-Acyl-sn-glycero-3-phosphoglycerol (n-C16:1) [periplasm] -> 2-Acyl-sn-glycero-3-phosphoglycerol (n-C16:1) [cytosol]

14. 2-Acyl-sn-glycero-3-phosphoglycerol (n-C18:0) transporter via facilitated diffusion (periplasm)
   2-Acyl-sn-glycero-3-phosphoglycerol (n-C18:0) [periplasm] -> 2-Acyl-sn-glycero-3-phosphoglycerol (n-C18:0) [cytosol]

15. 2-Acyl-sn-glycero-3-phosphoglycerol (n-C18:1) transporter via facilitated diffusion (periplasm)
   2-Acyl-sn-glycero-3-phosphoglycerol (n-C18:1) [periplasm] -> 2-Acyl-sn-glycero-3-phosphoglycerol (n-C18:1) [cytosol]

16. Na+/Isovalerate symport (periplasm)
   Sodium [periplasm] + 3-Methylbutanoic acid [periplasm] -> Sodium [cytosol] + 3-Methylbutanoic acid [cytosol]

17. O-Acetyl-L-serine export via facilitated transport
   O-Acetyl-L-serine [cytosol] -> O-Acetyl-L-serine [periplasm]

18. Adenine transport via proton symport (reversible) (periplasm)
   Adenine [periplasm] + H+ [periplasm] <-> Adenine [cytosol] + H+ [cytosol]
   Genes: WP_078737320.1

19. Adenosine transport in via proton symport (periplasm)
   Adenosine [periplasm] + H+ [periplasm] <-> Adenosine [cytosol] + H+ [cytosol]
   Genes: WP_078736801.1

20. D-alanyl-D-alanine (DalaDala) transport via ABC system (periplasm)
   ATP [cytosol] + H2O [cytosol] + D-Alanyl-D-alanine [periplasm] -> ADP [cytosol] + D-Alanyl-D-alanine [cytosol] + H+ [cytosol] + Phosphate [cytosol]

21. Aspartate transport via proton symport (2 H) (periplasm)
   L-Aspartate [periplasm] + 2 H+ [periplasm] -> L-Aspartate [cytosol] + 2 H+ [cytosol]
   Genes: WP_078736371.1

22. Butanol transport via proton symport (periplasm)
   H+ [periplasm] + Butanol [periplasm] <-> H+ [cytosol] + Butanol [cytosol]

23. Cytidine transport in via proton symport (periplasm)
   Cytidine [periplasm] + H+ [periplasm] <-> Cytidine [cytosol] + H+ [cytosol]
   Genes: WP_078736801.1

24. Deoxyadenosine transport in via proton symport (periplasm)
   Deoxyadenosine [periplasm] + H+ [periplasm] -> Deoxyadenosine [cytosol] + H+ [cytosol]
   Genes: WP_078736801.1

25. D-alanine transport in via proton symport (periplasm)
   D-Alanine [periplasm] + H+ [periplasm] -> D-Alanine [cytosol] + H+ [cytosol]

26. Deoxycytidine transport in via proton symport (periplasm)
   Deoxycytidine [periplasm] + H+ [periplasm] -> Deoxycytidine [cytosol] + H+ [cytosol]
   Genes: WP_078736801.1

27. Deoxyguanosine transport in via proton symport (periplasm)
   Deoxyguanosine [periplasm] + H+ [periplasm] -> Deoxyguanosine [cytosol] + H+ [cytosol]
   Genes: WP_078736801.1

28. Deoxyinosine transport in via proton symport (periplasm)
   Deoxyinosine [periplasm] + H+ [periplasm] -> Deoxyinosine [cytosol] + H+ [cytosol]
   Genes: WP_078736801.1

29. Deoxyuridine transport in via proton symport (periplasm)
   Deoxyuridine [periplasm] + H+ [periplasm] -> Deoxyuridine [cytosol] + H+ [cytosol]
   Genes: WP_078736801.1

30. Ethanol reversible transport via proton symport (periplasm)
   Ethanol [periplasm] + H+ [periplasm] -> Ethanol [cytosol] + H+ [cytosol]

31. Ethanol reversible transport via diffusion (periplasm)
   Ethanol [periplasm] <-> Ethanol [cytosol]
   Genes: none (spontaneous)

32. Iron (II) transport via ABC system (GTP) (periplasm)
   GTP [cytosol] + H2O [cytosol] + Fe2+ [periplasm] -> Fe2+ [cytosol] + GDP [cytosol] + H+ [cytosol] + Phosphate [cytosol]
   Genes: WP_078737134.1

33. Iron (III) transport via ABC system (GTP) (periplasm)
   GTP [cytosol] + H2O [cytosol] + Fe3+ [periplasm] -> Fe3+ [cytosol] + GDP [cytosol] + H+ [cytosol] + Phosphate [cytosol]
   Genes: WP_078737134.1

34. Fumarate transport via proton symport (2 H) (periplasm)
   Fumarate [periplasm] + 2 H+ [periplasm] -> Fumarate [cytosol] + 2 H+ [cytosol]
   Genes: WP_078736371.1

35. L-glutamine transport via ABC system (periplasm), EC 3.6.3.21
   ATP [cytosol] + H2O [cytosol] + L-Glutamine [periplasm] -> ADP [cytosol] + L-Glutamine [cytosol] + H+ [cytosol] + Phosphate [cytosol]

36. Na+/glutamate symport (periplasm)
   L-Glutamate [periplasm] + Sodium [periplasm] -> L-Glutamate [cytosol] + Sodium [cytosol]

37. Guanosine transport in via proton symport (periplasm)
   Guanosine [periplasm] + H+ [periplasm] -> Guanosine [cytosol] + H+ [cytosol]
   Genes: WP_078736801.1

38. Guanine transport in via proton symport (periplasm)
   Guanine [periplasm] + H+ [periplasm] -> Guanine [cytosol] + H+ [cytosol]
   Genes: WP_078737320.1

39. Guanine transport via diffusion (periplasm)
   Guanine [periplasm] <-> Guanine [cytosol]

40. H2O transport via diffusion (periplasm)
   H2O [periplasm] <-> H2O [cytosol]
   Genes: none (spontaneous)

41. Hypoxanthine transport in via proton symport (periplasm)
   H+ [periplasm] + Hypoxanthine [periplasm] -> H+ [cytosol] + Hypoxanthine [cytosol]
   Genes: WP_078737320.1

42. Inosine transport in via proton symport (periplasm)
   H+ [periplasm] + Inosine [periplasm] <-> H+ [cytosol] + Inosine [cytosol]
   Genes: WP_078736801.1

43. KDO(2)-lipid IV A transport via ABC system (periplasm)
   ATP [cytosol] + H2O [cytosol] + KDO(2)-lipid IV(A) [cytosol] -> ADP [cytosol] + H+ [cytosol] + Phosphate [cytosol] + KDO(2)-lipid IV(A) [periplasm]
   Genes: WP_078736200.1

44. L-alanyl-L-glutamate transport in via proton symport (periplasm)
   L-alanine-L-glutamate [periplasm] + H+ [periplasm] -> L-alanine-L-glutamate [cytosol] + H+ [cytosol]
   Genes: WP_078736198.1

45. Malate transport via proton symport (2 H) (periplasm)
   2 H+ [periplasm] + L-Malate [periplasm] -> 2 H+ [cytosol] + L-Malate [cytosol]
   Genes: WP_078736371.1

46. Mannose-6-phosphate transport via phosphate antiport (periplasm)
   2 Phosphate [cytosol] + D-Mannose 6-phosphate [periplasm] -> D-Mannose 6-phosphate [cytosol] + 2 Phosphate [periplasm]

47. Phosphatidate transport via ABC system (n-C18:1, periplasm)
   ATP [cytosol] + H2O [cytosol] + 1,2-dioctadec-11-enoyl-sn-glycerol 3-phosphate [cytosol] -> ADP [cytosol] + H+ [cytosol] + Phosphate [cytosol] + 1,2-dioctadec-11-enoyl-sn-glycerol 3-phosphate [periplasm]
   Genes: WP_078736200.1

48. Phosphatidylethanolamine transport via ABC system (n-C12:0, periplasm)
   ATP [cytosol] + H2O [cytosol] + Phosphatidylethanolamine (didodecanoyl, n-C12:0) [cytosol] -> ADP [cytosol] + H+ [cytosol] + Phosphate [cytosol] + Phosphatidylethanolamine (didodecanoyl, n-C12:0) [periplasm]
   Genes: WP_078736200.1

49. Phosphatidylethanolamine transport via ABC system (n-C14:0, periplasm)
   ATP [cytosol] + H2O [cytosol] + Phosphatidylethanolamine (ditetradecanoyl, n-C14:0) [cytosol] -> ADP [cytosol] + H+ [cytosol] + Phosphate [cytosol] + Phosphatidylethanolamine (ditetradecanoyl, n-C14:0) [periplasm]
   Genes: WP_078736200.1

50. Phosphatidylethanolamine transport via ABC system (n-C14:1, periplasm)
   ATP [cytosol] + H2O [cytosol] + Phosphatidylethanolamine (ditetradec-7-enoyl, n-C14:1) [cytosol] -> ADP [cytosol] + H+ [cytosol] + Phosphate [cytosol] + Phosphatidylethanolamine (ditetradec-7-enoyl, n-C14:1) [periplasm]
   Genes: WP_078736200.1

51. Phosphatidylethanolamine transport via ABC system (n-C16:0, periplasm)
   ATP [cytosol] + H2O [cytosol] + Phosphatidylethanolamine (dihexadecanoyl, n-C16:0) [cytosol] -> ADP [cytosol] + H+ [cytosol] + Phosphate [cytosol] + Phosphatidylethanolamine (dihexadecanoyl, n-C16:0) [periplasm]
   Genes: WP_078736200.1

52. Phosphatidylethanolamine transport via ABC system (n-C16:1, periplasm)
   ATP [cytosol] + H2O [cytosol] + Phosphatidylethanolamine (dihexadec-9enoyl, n-C16:1) [cytosol] -> ADP [cytosol] + H+ [cytosol] + Phosphate [cytosol] + Phosphatidylethanolamine (dihexadec-9enoyl, n-C16:1) [periplasm]
   Genes: WP_078736200.1

53. Phosphatidylethanolamine transport via ABC system (n-C18:0, periplasm)
   ATP [cytosol] + H2O [cytosol] + Phosphatidylethanolamine (dioctadecanoyl, n-C18:0) [cytosol] -> ADP [cytosol] + H+ [cytosol] + Phosphate [cytosol] + Phosphatidylethanolamine (dioctadecanoyl, n-C18:0) [periplasm]
   Genes: WP_078736200.1

54. Phosphatidylethanolamine transport via ABC system (n-C18:1, periplasm)
   ATP [cytosol] + H2O [cytosol] + Phosphatidylethanolamine (dioctadec-11-enoyl, n-C18:1) [cytosol] -> ADP [cytosol] + H+ [cytosol] + Phosphate [cytosol] + Phosphatidylethanolamine (dioctadec-11-enoyl, n-C18:1) [periplasm]
   Genes: WP_078736200.1

55. Phosphatidylglycerol transport via ABC system (n-C12:0, periplasm)
   ATP [cytosol] + H2O [cytosol] + Phosphatidylglycerol (didodecanoyl, n-C12:0) [cytosol] -> ADP [cytosol] + H+ [cytosol] + Phosphate [cytosol] + Phosphatidylglycerol (didodecanoyl, n-C12:0) [periplasm]
   Genes: WP_078736200.1

56. Phosphatidylglycerol transport via ABC system (n-C14:0, periplasm)
   ATP [cytosol] + H2O [cytosol] + Phosphatidylglycerol (ditetradecanoyl, n-C14:0) [cytosol] -> ADP [cytosol] + H+ [cytosol] + Phosphate [cytosol] + Phosphatidylglycerol (ditetradecanoyl, n-C14:0) [periplasm]
   Genes: WP_078736200.1

57. Phosphatidylglycerol transport via ABC system (n-C14:1, periplasm)
   ATP [cytosol] + H2O [cytosol] + Phosphatidylglycerol (ditetradec-7-enoyl, n-C14:1) [cytosol] -> ADP [cytosol] + H+ [cytosol] + Phosphate [cytosol] + Phosphatidylglycerol (ditetradec-7-enoyl, n-C14:1) [periplasm]
   Genes: WP_078736200.1

58. Phosphatidylglycerol transport via ABC system (n-C16:0, periplasm)
   ATP [cytosol] + H2O [cytosol] + Phosphatidylglycerol (dihexadecanoyl, n-C16:0) [cytosol] -> ADP [cytosol] + H+ [cytosol] + Phosphate [cytosol] + Phosphatidylglycerol (dihexadecanoyl, n-C16:0) [periplasm]
   Genes: WP_078736200.1

59. Phosphatidylglycerol transport via ABC system (n-C16:1, periplasm)
   ATP [cytosol] + H2O [cytosol] + Phosphatidylglycerol (dihexadec-9-enoyl, n-C16:1) [cytosol] -> ADP [cytosol] + H+ [cytosol] + Phosphate [cytosol] + Phosphatidylglycerol (dihexadec-9-enoyl, n-C16:1) [periplasm]
   Genes: WP_078736200.1

60. Phosphatidylglycerol transport via ABC system (n-C18:0, periplasm)
   ATP [cytosol] + H2O [cytosol] + Phosphatidylglycerol (dioctadecanoyl, n-C18:0) [cytosol] -> ADP [cytosol] + H+ [cytosol] + Phosphate [cytosol] + Phosphatidylglycerol (dioctadecanoyl, n-C18:0) [periplasm]
   Genes: WP_078736200.1

61. Phosphatidylglycerol transport via ABC system (n-C18:1, periplasm)
   ATP [cytosol] + H2O [cytosol] + Phosphatidylglycerol (dioctadec-11-enoyl, n-C18:1) [cytosol] -> ADP [cytosol] + H+ [cytosol] + Phosphate [cytosol] + Phosphatidylglycerol (dioctadec-11-enoyl, n-C18:1) [periplasm]
   Genes: WP_078736200.1

62. Phosphate transport in via three Na+ symporter (periplasm)
   3 Sodium [periplasm] + Phosphate [periplasm] -> 3 Sodium [cytosol] + Phosphate [cytosol]

63. L-Prolinylglycine (Pro-Gly) transport via ABC system (periplasm)
   ATP [cytosol] + H2O [cytosol] + L-Prolinylglycine [periplasm] -> ADP [cytosol] + H+ [cytosol] + Phosphate [cytosol] + L-Prolinylglycine [cytosol]

64. D Tartrate facilitated transport periplasm
   D-tartrate [periplasm] <-> D-tartrate [cytosol]

65. Thymidine transport in via proton symport (periplasm)
   H+ [periplasm] + Thymidine [periplasm] <-> H+ [cytosol] + Thymidine [cytosol]
   Genes: WP_078736801.1

66. Uridine transport in via proton symport (periplasm)
   H+ [periplasm] + Uridine [periplasm] <-> H+ [cytosol] + Uridine [cytosol]
   Genes: WP_078736801.1

67. Xanthosine transport via proton symport (periplasm)
   H+ [periplasm] + Xanthosine [periplasm] <-> H+ [cytosol] + Xanthosine [cytosol]
   Genes: WP_078736801.1

68. Succinate transport via proton symport (2 H) (periplasm)
   2 H+ [periplasm] + Succinate [periplasm] -> 2 H+ [cytosol] + Succinate [cytosol]
   Genes: WP_078736371.1

69. Succinate transport out via proton antiport (periplasm)
   Succinate [cytosol] + H+ [periplasm] -> H+ [cytosol] + Succinate [periplasm]

Subsystem: Transport, Inner Membrane